MapMan bin: Protein homeostasis > ubiquitin-proteasome system > 26S proteasome > 19S regulatory particle > non-ATPase components > regulatory component RPN13
Species: Miscanthus sinensis
Database: MapMan bin assignment (PLAZA 5.0)
Identifier: 19.2.5.2.2.12
Parent bin: Protein homeostasis > ubiquitin-proteasome system > 26S proteasome > 19S regulatory particle > non-ATPase components

Genes assigned to this bin (2):
- Misin16G262100
- Misin17G268100
